MapMan bin: RNA processing > organelle machinery > pre-RNA splicing > plastidial RNA splicing > trans-splicing factor (PPR4)
Species: Chenopodium quinoa
Database: MapMan bin assignment (MapMan store resource 546)
Identifier: 16.6.1.1.6
Parent bin: RNA processing > organelle machinery > pre-RNA splicing > plastidial RNA splicing

Genes assigned to this bin (3):
- aur62021021-ra
- aur62034326-ra
- aur62018420-ra
